A KEGG organism pathway
Organism: Tunicatimonas pelagia (Prokaryotes > Bacteria > Bacteroidota > Tunicatimonas)
Projected from a reference pathway through KEGG orthologs, so not all of it need apply to this organism.

Genes
  P0M28_01105: glycoside hydrolase family 2 TIM barrel-domain containing protein [K01190; EC 3.2.1.23]
  P0M28_07845: glycoside hydrolase family 2 TIM barrel-domain containing protein [K01190; EC 3.2.1.23]
  P0M28_14480: beta-N-acetylhexosaminidase [K12373; EC 3.2.1.52]
  P0M28_08265: alpha-L-fucosidase [K01206; EC 3.2.1.51]
  P0M28_08495: alpha-L-fucosidase [K01206; EC 3.2.1.51]
  P0M28_10870: alpha-L-fucosidase [K01206; EC 3.2.1.51]
  P0M28_06815: N(4)-(beta-N-acetylglucosaminyl)-L-asparaginase [K01444; EC 3.5.1.26]

This pathway is Other glycan degradation - Tunicatimonas pelagia.
KEGG pathway tpel00511
Class: Metabolism > Glycan biosynthesis and metabolism
